# RNA processing > organelle machinery > RNA modification > C-to-U RNA editing > PPR-type RNA editing factor activities > RNA editing factor (OTP90)

Organism: Tripterygium wilfordii
Source: MapMan bin assignment (PLAZA 5.0)

Genes assigned to this bin (1):
- TWI36G1332

Identifier: 16.11.3.3.4.57
Parent bin: RNA processing > organelle machinery > RNA modification > C-to-U RNA editing > PPR-type RNA editing factor activities
